Polyketide sugar unit biosynthesis in Desulfatibacillum alkenivorans (strain AK-01)
Subsystem of Path2Models BMID000000140925, a genome-scale metabolic model of Desulfatibacillum alkenivorans (strain AK-01). It holds 4 reactions and 9 genes.
The model assigns no subsystems; reactions are grouped by the KEGG pathway of their KEGG reaction, so a group may be only a fragment of its pathway. Arrows are two-way because the pipeline did not curate directions.

1. dTDP-6-deoxy-L-talose:NADP+ 4-oxidoreductase, EC 1.1.1.133, 1.1.1.134
   H(+) + dTDP-4-dehydro-6-deoxy-L-mannose(2-) + NADPH <=> NADP(+) + dTDP-6-deoxy-beta-L-mannose  (intracellular)
   Genes: Dalk_2507 or MetaCyc_GHP2_2533_MONOMER

2. dTDP-4-dehydro-6-deoxy-D-glucose 3,5-epimerase, EC 5.1.3.13
   dTDP-4-dehydro-6-deoxy-L-mannose(2-) <=> dTDP-4-dehydro-6-deoxy-alpha-D-glucose  (intracellular)
   Genes: Dalk_1489 or MetaCyc_GHP2_1504_MONOMER

3. dTDPglucose 4,6-hydro-lyase, EC 4.2.1.46
   H2O + dTDP-4-dehydro-6-deoxy-alpha-D-glucose <=> dTDP-alpha-D-glucose  (intracellular)
   Genes: Dalk_0475 or Dalk_1654 or MetaCyc_GHP2_480_MONOMER

4. dTTP:alpha-D-glucose-1-phosphate thymidylyltransferase, EC 2.7.7.24, 2.7.7.33
   H(+) + diphosphate(3-) + dTDP-alpha-D-glucose <=> H(+) + dTTP(3-) + alpha-D-glucose 1-phosphate(2-)  (intracellular)
   Genes: Dalk_1488 or MetaCyc_GHP2_1503_MONOMER